One subsystem of Path2Models BMID000000140771, a genome-scale metabolic model of Acinetobacter sp. (strain ADP1): 4 reactions and 13 genes.
The model assigns no subsystems; reactions are grouped by the KEGG pathway of their KEGG reaction, so a group may be only a fragment of its pathway. Arrows are two-way because the pipeline did not curate directions.

reaction | equation | compartment | EC | gene rule | PMID
(R)-3-Hydroxybutanoate:NAD+ oxidoreductase | (R)-3-hydroxybutanoate + NAD(+) <=> H(+) + NADH(2-) + acetoacetate | intracellular | 1.1.1.30 | ACIAD_RS11395 [ACIAD2509] or MetaCyc_GJVV_2336_MONOMER | -
(S)-3-hydroxy-3-methylglutaryl-CoA acetoacetate-lyase (acetyl-CoA-forming) | acetoacetate + acetyl-CoA(4-) <=> (3S)-3-hydroxy-3-methylglutaryl-CoA(5-) | intracellular | 4.1.3.4 | ACIAD_RS12725 [ACIAD2820] or MetaCyc_GJVV_2614_MONOMER | -
succinyl-CoA:acetoacetate CoA-transferase | acetoacetate + succinyl-CoA(5-) <=> acetoacetyl-CoA(4-) + succinate(2-) | intracellular | 2.8.3.5 | ACIAD_RS11410 [ACIAD2513] or ACIAD_RS11415 [ACIAD2514] | -
Acetyl-CoA:acetyl-CoA C-acetyltransferase | CoA + acetoacetyl-CoA(4-) <=> 2 acetyl-CoA(4-) | intracellular | 2.3.1.16, 2.3.1.9 | ACIAD_RS03195 [ACIAD0694] or ACIAD_RS07195 [ACIAD1569] or ACIAD_RS07400 [ACIAD1612] or ACIAD_RS07780 [ACIAD1689] or ACIAD_RS09100 [ACIAD1977] or ACIAD_RS11425 [ACIAD2516] or ACIAD_RS13495 [ACIAD2988] | -

Genes: ACIAD_RS03195, ACIAD_RS07195, ACIAD_RS07400, ACIAD_RS07780, ACIAD_RS09100, ACIAD_RS11425, ACIAD_RS13495, ACIAD_RS12725, MetaCyc_GJVV_2614_MONOMER, ACIAD_RS11395, MetaCyc_GJVV_2336_MONOMER, ACIAD_RS11410, ACIAD_RS11415

Subsystem: Synthesis and degradation of ketone bodies